A KEGG organism pathway
Organism: Atlantibacter hermannii (Prokaryotes > Bacteria > Enterobacteria > Atlantibacter)
Projected from a reference pathway through KEGG orthologs, so not all of it need apply to this organism.

[Reaction sequence 1]
1) Pyruvate => (S)-2-Acetolactate. (S)-2-Acetolactate + CO2 <=> 2 Pyruvate (R00226, EC 2.2.1.6). Catalysed by acetolactate synthase I/II/III large subunit: ilvI (NCTC12129_04179), ilvB (NCTC12129_00023), ilvG (NCTC12129_04786); acetolactate synthase I/III small subunit: ilvH (NCTC12129_04178), ilvN (NCTC12129_00024); acetolactate synthase II small subunit: ilvM (NCTC12129_04785).
2) (S)-2-Acetolactate <=> 3-Hydroxy-3-methyl-2-oxobutanoic acid (R05071, EC 1.1.1.86). Catalysed by ketol-acid reductoisomerase: ilvC (NCTC12129_04779).
3) 3-Hydroxy-3-methyl-2-oxobutanoic acid <=> (R)-2,3-Dihydroxy-3-methylbutanoate. (R)-2,3-Dihydroxy-3-methylbutanoate + NADP+ <=> 3-Hydroxy-3-methyl-2-oxobutanoic acid + NADPH + H+ (R04440, EC 1.1.1.86). Catalysed by ketol-acid reductoisomerase: ilvC.
* Alternative to steps 2-3: (S)-2-Acetolactate => (R)-2,3-Dihydroxy-3-methylbutanoate. (R)-2,3-Dihydroxy-3-methylbutanoate + NADP+ <=> (S)-2-Acetolactate + NADPH + H+ (R04439, EC 1.1.1.86). Catalysed by ketol-acid reductoisomerase: ilvC.
4) (R)-2,3-Dihydroxy-3-methylbutanoate => 3-Methyl-2-oxobutanoic acid. (R)-2,3-Dihydroxy-3-methylbutanoate <=> 3-Methyl-2-oxobutanoic acid + H2O (R04441, EC 4.2.1.9). Catalysed by dihydroxy-acid dehydratase: ilvD (NCTC12129_04783).
5) 3-Methyl-2-oxobutanoic acid => L-Valine. L-Valine + 2-Oxoglutarate <=> 3-Methyl-2-oxobutanoic acid + L-Glutamate (R01214, EC 2.6.1.42). Catalysed by branched-chain amino acid aminotransferase: ilvE (NCTC12129_04784).
6) New starting compound: 2-Oxobutanoate => (S)-2-Aceto-2-hydroxybutanoate. Pyruvate + 2-Oxobutanoate <=> (S)-2-Aceto-2-hydroxybutanoate + CO2 (R08648, EC 2.2.1.6). Catalysed by acetolactate synthase I/II/III large subunit: ilvI, ilvB, ilvG; acetolactate synthase I/III small subunit: ilvH, ilvN; acetolactate synthase II small subunit: ilvM.
7) (S)-2-Aceto-2-hydroxybutanoate <=> (R)-3-Hydroxy-3-methyl-2-oxopentanoate (R05069, EC 1.1.1.86). Catalysed by ketol-acid reductoisomerase: ilvC.
8) (R)-3-Hydroxy-3-methyl-2-oxopentanoate <=> (R)-2,3-Dihydroxy-3-methylpentanoate. (R)-2,3-Dihydroxy-3-methylpentanoate + NADP+ <=> (R)-3-Hydroxy-3-methyl-2-oxopentanoate + NADPH + H+ (R05068, EC 1.1.1.86). Catalysed by ketol-acid reductoisomerase: ilvC.
9) (R)-2,3-Dihydroxy-3-methylpentanoate => (S)-3-Methyl-2-oxopentanoic acid. (R)-2,3-Dihydroxy-3-methylpentanoate <=> (S)-3-Methyl-2-oxopentanoic acid + H2O (R05070, EC 4.2.1.9). Catalysed by dihydroxy-acid dehydratase: ilvD.
10) (S)-3-Methyl-2-oxopentanoic acid => L-Isoleucine. L-Isoleucine + 2-Oxoglutarate <=> (S)-3-Methyl-2-oxopentanoic acid + L-Glutamate (R02199, EC 2.6.1.42). Catalysed by branched-chain amino acid aminotransferase: ilvE.

[Reaction sequence 2]
1) 3-Methyl-2-oxobutanoic acid + Acetyl-CoA => alpha-Isopropylmalate. alpha-Isopropylmalate + CoA <=> Acetyl-CoA + 3-Methyl-2-oxobutanoic acid + H2O (R01213, EC 2.3.3.13). Catalysed by 2-isopropylmalate synthase: leuA (NCTC12129_04182).
2) alpha-Isopropylmalate <=> (2R,3S)-3-Isopropylmalate. alpha-Isopropylmalate <=> 2-Isopropylmaleate + H2O (R03968, EC 4.2.1.33). Catalysed by 3-isopropylmalate/(R)-2-methylmalate dehydratase large subunit: leuC (NCTC12129_04184); 3-isopropylmalate/(R)-2-methylmalate dehydratase small subunit: leuD (NCTC12129_04185). Then: (2R,3S)-3-Isopropylmalate <=> 2-Isopropylmaleate + H2O (R04001, EC 4.2.1.33). Catalysed by 3-isopropylmalate/(R)-2-methylmalate dehydratase large subunit: leuC; 3-isopropylmalate/(R)-2-methylmalate dehydratase small subunit: leuD.
3) (2R,3S)-3-Isopropylmalate => 4-Methyl-2-oxopentanoate. (2R,3S)-3-Isopropylmalate + NAD+ <=> (2S)-2-Isopropyl-3-oxosuccinate + NADH + H+ (R04426, EC 1.1.1.85). Catalysed by 3-isopropylmalate dehydrogenase: leuB (NCTC12129_04183). Then: 4-Methyl-2-oxopentanoate + CO2 <=> (2S)-2-Isopropyl-3-oxosuccinate (R01652). Non-enzymatic.

[Reaction sequence 3 (genes listed for only part of it)]
1) Pyruvate => (R)-2-Methylmalate. Reaction R07399. No gene is listed for this step.
2) (R)-2-Methylmalate => 2-Methylmaleate. (R)-2-Methylmalate <=> 2-Methylmaleate + H2O (R03896, EC 4.2.1.35). Catalysed by 3-isopropylmalate/(R)-2-methylmalate dehydratase large subunit: leuC; 3-isopropylmalate/(R)-2-methylmalate dehydratase small subunit: leuD.
3) 2-Methylmaleate => D-erythro-3-Methylmalate. 2-Methylmaleate + H2O <=> D-erythro-3-Methylmalate (R03898, EC 4.2.1.35). Catalysed by 3-isopropylmalate/(R)-2-methylmalate dehydratase large subunit: leuC; 3-isopropylmalate/(R)-2-methylmalate dehydratase small subunit: leuD.
4) D-erythro-3-Methylmalate => 2-Oxobutanoate. 2-Oxobutanoate + CO2 + NADH + H+ <=> D-erythro-3-Methylmalate + NAD+ (R00994, EC 1.1.1.85). Catalysed by 3-isopropylmalate dehydrogenase: leuB.

[Further reactions]
* L-Threonine => 2-Oxobutanoate. L-Threonine <=> 2-Oxobutanoate + Ammonia (R00996, EC 4.3.1.19). Catalysed by threonine dehydratase: tdcB (NCTC12129_02496), ilvA (NCTC12129_04782).
* 3-Methyl-2-oxobutanoic acid <=> L-Valine. L-Valine + Pyruvate <=> 3-Methyl-2-oxobutanoic acid + L-Alanine (R01215, EC 2.6.1.66). Catalysed by valine--pyruvate aminotransferase: aspC_1 (NCTC12129_00101); alanine-synthesizing transaminase: NCTC12129_01523.
* L-Leucine <=> 4-Methyl-2-oxopentanoate. L-Leucine + 2-Oxoglutarate <=> 4-Methyl-2-oxopentanoate + L-Glutamate (R01090, EC 2.6.1.42). Catalysed by branched-chain amino acid aminotransferase: ilvE.

Name of this pathway: Valine, leucine and isoleucine biosynthesis - Atlantibacter hermannii
KEGG pathway ahn00290
Class: Metabolism > Amino acid metabolism

[Modules complete in this genome]
* Valine/isoleucine biosynthesis, pyruvate => valine / 2-oxobutanoate => isoleucine (M00019)
* Isoleucine biosynthesis, threonine => 2-oxobutanoate => isoleucine (M00570)
* Leucine biosynthesis, 2-oxoisovalerate => 2-oxoisocaproate (M00432)
